Pathway: Lysine degradation - Chryseobacterium shandongense
KEGG pathway csha00310
Organism: Chryseobacterium shandongense (Prokaryotes > Bacteria > Bacteroidota > Chryseobacterium)
Genes are placed on KEGG's reference pathway by orthology. The organism may not use every step.
Class: Metabolism > Amino acid metabolism

## Reactions
  5-Oxopentanoate <=> Glutarate. 5-Oxopentanoate + NAD+ + H2O <=> Glutarate + NADH + H+ (R02401, EC 1.2.1.20). Catalysed by succinate-semialdehyde dehydrogenase / glutarate-semialdehyde dehydrogenase: EG350_02430.
  Glutaryl-CoA => Crotonoyl-CoA. Glutaryl-CoA + Electron-transferring flavoprotein <=> Crotonoyl-CoA + Reduced electron-transferring flavoprotein + CO2 (R02488, EC 1.3.8.6). Catalysed by glutaryl-CoA dehydrogenase: EG350_01100, EG350_11040.
  Acetoacetyl-CoA => Acetyl-CoA. 2 Acetyl-CoA <=> CoA + Acetoacetyl-CoA (R00238, EC 2.3.1.9). Catalysed by acetyl-CoA C-acetyltransferase: EG350_09565, EG350_18985.
  L-2-Aminoadipate 6-semialdehyde <=> L-2-Aminoadipate (R13037). Catalysed by L-aminoadipate-semialdehyde dehydrogenase: EG350_10385.
  [Dihydrolipoyllysine-residue succinyltransferase] S-glutaryldihydrolipoyllysine => Glutaryl-CoA. Glutaryl-CoA + Enzyme N6-(dihydrolipoyl)lysine <=> CoA + [Dihydrolipoyllysine-residue succinyltransferase] S-glutaryldihydrolipoyllysine (R02571, EC 2.3.1.61). Catalysed by 2-oxoglutarate dehydrogenase E2 component (dihydrolipoamide succinyltransferase): odhB (EG350_09320), EG350_09375.
  Enzyme N6-(dihydrolipoyl)lysine => Enzyme N6-(lipoyl)lysine. Enzyme N6-(dihydrolipoyl)lysine + NAD+ <=> Enzyme N6-(lipoyl)lysine + NADH + H+ (R07618, EC 1.8.1.4). Catalysed by dihydrolipoyl dehydrogenase: lpdA (EG350_07530), lpdA (EG350_09145).
